A KEGG organism pathway
Organism: Misgurnus anguillicaudatus (oriental weatherfish) (Eukaryotes > Animals > Fishes > Cypriniformes)
Genes are placed on KEGG's reference pathway by orthology. The organism may not use every step.

Reaction sequence 1 (genes listed for only part of it)
1. D-Glucose 1-phosphate => UDP-glucose. UTP + D-Glucose 1-phosphate <=> Diphosphate + UDP-glucose (R00289, EC 2.7.7.9). Catalysed by UTP--glucose-1-phosphate uridylyltransferase: ugp2b (129417505), ugp2a (129444102).
2. UDP-glucose => Amylose. UDP-glucose + Amylose <=> UDP + Amylose (R00292, EC 2.4.1.11). Catalysed by glycogen synthase: gys2 (129432245), gys1 (129436254); glycogenin: gyg1b (129425658), gyg1a (129442252).
3. From the substrate of step 1: D-Glucose 1-phosphate => ADP-glucose. Reaction R00948. No gene is listed for this step.
4. ADP-glucose => Amylose. Reaction R02421. No gene is listed for this step.
5. Amylose <=> Starch (R02110, EC 2.4.1.18). Catalysed by 1,4-alpha-glucan branching enzyme: gbe1b (129437690).

Reaction sequence 2
1. Starch => D-Glucose 1-phosphate. Starch + Orthophosphate <=> Amylose + D-Glucose 1-phosphate (R02111, EC 2.4.1.1). Catalysed by glycogen phosphorylase: pygl (129416338), pygb (129417185), pygma (129423662), pygmb (129439931); glycogen debranching enzyme: 129426605, agla (129442383).
2. D-Glucose 1-phosphate <=> D-Glucose 6-phosphate (R08639, EC 5.4.2.2). Catalysed by phosphoglucomutase: 129442701, pgm1 (129450085).

Further reactions
  D-Glucose => D-Glucose 6-phosphate. ATP + D-Glucose <=> ADP + D-Glucose 6-phosphate (R00299, EC 2.7.1.1, 2.7.1.2). Catalysed by hexokinase: hkdc1 (129415414), hk1 (129415416), hk2 (129439740); glucokinase: gck (129414448).
  D-Glucose 6-phosphate => D-Glucose. D-Glucose 6-phosphate + H2O <=> D-Glucose + Orthophosphate (R00303, EC 3.1.3.9). Catalysed by glucose-6-phosphatase: g6pc1a.2 (129421036), g6pc1a.1 (129421037), g6pc3 (129421413), g6pc1b (129423800).
  alpha,alpha-Trehalose => D-Glucose. alpha,alpha-Trehalose + H2O <=> 2 D-Glucose (R00010, EC 3.2.1.28). Catalysed by alpha,alpha-trehalase: treh (129419690).
  D-Glucose 6-phosphate <=> D-Fructose 6-phosphate (R00771, EC 5.3.1.9). Catalysed by glucose-6-phosphate isomerase: gpib (129419670), gpia (129433846).
  D-Glucose 1-phosphate => alpha-D-Glucose 1,6-bisphosphate. 3-Phospho-D-glyceroyl phosphate + D-Glucose 1-phosphate <=> 3-Phospho-D-glycerate + alpha-D-Glucose 1,6-bisphosphate (R01660, EC 2.7.1.106). Catalysed by glucose-1,6-bisphosphate synthase: pgm2l1 (129437490).
  Cellobiose => D-Glucose. Cellobiose + H2O <=> 2 D-Glucose (R00306, EC 3.2.1.21). Catalysed by beta-glucosidase: gba3 (129450049).
  Cellodextrin => Cellobiose + D-Glucose. Cellodextrin + (n-2) H2O <=> (n-2) D-Glucose + Cellobiose (R02887, EC 3.2.1.21). Catalysed by beta-glucosidase: gba3.
  Starch => D-Glucose. Starch + H2O <=> D-Glucose + Starch (R01790, EC 3.2.1.3). Catalysed by maltase-glucoamylase: si (129419164).
  Starch <=> Dextrin + Maltose (R02112, EC 3.2.1.1). Catalysed by alpha-amylase: 141362526, 141362579.
  Maltose => D-Glucose. Maltose + H2O <=> 2 D-Glucose (R00028, EC 3.2.1.20). Catalysed by maltase-glucoamylase: si; lysosomal alpha-glucosidase: gaa (129436530), gaa2 (129444995); neutral alpha-glucosidase C: ganc (129417919).
  Dextrin => D-Glucose. Dextrin + H2O <=> D-Glucose + Dextrin (R01791, EC 3.2.1.3). Catalysed by maltase-glucoamylase: si.
  Maltodextrin => Maltose. Maltodextrin + H2O <=> Maltose (R11262, EC 3.2.1.1). Catalysed by alpha-amylase: 141362526, 141362579.
  UDP-glucose => D-Glucose 1-phosphate. UDP-glucose + H2O <=> UMP + D-Glucose 1-phosphate (R00287, EC 3.6.1.9). Catalysed by ectonucleotide pyrophosphatase/phosphodiesterase family member 1/3: 129455917, enpp1 (141350472).
  Sucrose => D-Glucose + D-Fructose. Sucrose + H2O <=> D-Fructose + D-Glucose (R00801, EC 3.2.1.20). Catalysed by maltase-glucoamylase: si; lysosomal alpha-glucosidase: gaa, gaa2; neutral alpha-glucosidase C: ganc.
  D-Fructose => D-Fructose 6-phosphate. ATP + D-Fructose <=> ADP + D-Fructose 6-phosphate (R00760, EC 2.7.1.1). Catalysed by hexokinase: hkdc1, hk1, hk2.
  beta-D-Glucoside => D-Glucose. beta-D-Glucoside + H2O <=> D-Glucose + ROH (R03527, EC 3.2.1.21). Catalysed by beta-glucosidase: gba3.

Other genes on the map
  pgm2 (129444763): phosphopentomutase [K15779; EC 5.4.2.2, 5.4.2.7]

This pathway is Starch and sucrose metabolism - Misgurnus anguillicaudatus (oriental weatherfish).
KEGG pathway manu00500
Class: Metabolism > Carbohydrate metabolism

Modules complete in this genome
  Glycogen degradation, glycogen => glucose-6P (M00855)
  Glycogen biosynthesis, glucose-1P => glycogen/starch (M00854)
